MapMan bin: Coenzyme metabolism > thiamine pyrophosphate biosynthesis > hydroxymethylpyrimidine diphosphate biosynthesis > hydroxymethylpyrimidine phosphate synthase (ThiC)
Species: Tripterygium wilfordii
Database: MapMan bin assignment (PLAZA 5.0)
Identifier: 7.2.1.1
Parent bin: Coenzyme metabolism > thiamine pyrophosphate biosynthesis > hydroxymethylpyrimidine diphosphate biosynthesis

Genes assigned to this bin (1):
- TWI79G1750
